Vesicle trafficking > post-Golgi trafficking > target membrane fusion > membrane fusion complexes > Qa-type SNARE components > SYP4-group component
Punica granatum, MapMan bin assignment (PLAZA 5.0)

Identifier: 22.3.5.1.1.4
Parent bin: Vesicle trafficking > post-Golgi trafficking > target membrane fusion > membrane fusion complexes > Qa-type SNARE components

Genes assigned to this bin (2):
- PGR031G0731
- PGR083G1333
